# Phenylalanine, tyrosine and tryptophan biosynthesis - Sinorhizobium meliloti GR4
KEGG pathway smeg00400
Organism: Sinorhizobium meliloti GR4 (Prokaryotes > Bacteria > Alphaproteobacteria > Sinorhizobium)
Projected from a reference pathway through KEGG orthologs, so not all of it need apply to this organism.
Class: Metabolism > Amino acid metabolism

## Shikimate pathway, phosphoenolpyruvate + erythrose-4P => chorismate (module M00022, complete in this genome)
(1) Phosphoenolpyruvate + D-Erythrose 4-phosphate => 2-Dehydro-3-deoxy-D-arabino-heptonate 7-phosphate. Phosphoenolpyruvate + D-Erythrose 4-phosphate + H2O <=> 2-Dehydro-3-deoxy-D-arabino-heptonate 7-phosphate + Orthophosphate (R01826, EC 2.5.1.54). Catalysed by 3-deoxy-7-phosphoheptulonate synthase: C770_GR4Chr1908.
(2) 2-Dehydro-3-deoxy-D-arabino-heptonate 7-phosphate => 3-Dehydroquinate. 2-Dehydro-3-deoxy-D-arabino-heptonate 7-phosphate <=> 3-Dehydroquinate + Orthophosphate (R03083, EC 4.2.3.4). Catalysed by 3-dehydroquinate synthase: C770_GR4Chr2788.
(3) 3-Dehydroquinate <=> 3-Dehydroshikimate. 3-Dehydroquinate <=> 3-Dehydroshikimate + H2O (R03084, EC 4.2.1.10). Catalysed by 3-dehydroquinate dehydratase II: C770_GR4Chr1336.
(4) 3-Dehydroshikimate <=> Shikimate. Shikimate + NADP+ <=> 3-Dehydroshikimate + NADPH + H+ (R02413, EC 1.1.1.25). Catalysed by shikimate dehydrogenase: C770_GR4Chr0004.
(5) Shikimate => Shikimate 3-phosphate. ATP + Shikimate <=> ADP + Shikimate 3-phosphate (R02412, EC 2.7.1.71). Catalysed by shikimate kinase: C770_GR4Chr2789.
(6) Shikimate 3-phosphate <=> 5-O-(1-Carboxyvinyl)-3-phosphoshikimate. Phosphoenolpyruvate + Shikimate 3-phosphate <=> Orthophosphate + 5-O-(1-Carboxyvinyl)-3-phosphoshikimate (R03460, EC 2.5.1.19). Catalysed by 3-phosphoshikimate 1-carboxyvinyltransferase: C770_GR4Chr0262.
(7) 5-O-(1-Carboxyvinyl)-3-phosphoshikimate => Chorismate. 5-O-(1-Carboxyvinyl)-3-phosphoshikimate <=> Chorismate + Orthophosphate (R01714, EC 4.2.3.5). Catalysed by chorismate synthase: C770_GR4Chr0900.

## Tryptophan biosynthesis, chorismate => tryptophan (module M00023, complete in this genome)
(1) Chorismate => Anthranilate. Chorismate + Ammonia <=> Anthranilate + Pyruvate + H2O (R00985, EC 4.1.3.27). Catalysed by anthranilate synthase: C770_GR4Chr2489. Alternatively: Chorismate + L-Glutamine <=> Anthranilate + Pyruvate + L-Glutamate (R00986, EC 4.1.3.27). Catalysed by anthranilate synthase: C770_GR4Chr2489.
(2) Anthranilate <=> N-(5-Phospho-D-ribosyl)anthranilate. N-(5-Phospho-D-ribosyl)anthranilate + Diphosphate <=> Anthranilate + 5-Phospho-alpha-D-ribose 1-diphosphate (R01073, EC 2.4.2.18). Catalysed by anthranilate phosphoribosyltransferase: C770_GR4Chr1701.
(3) N-(5-Phospho-D-ribosyl)anthranilate <=> 1-(2-Carboxyphenylamino)-1-deoxy-D-ribulose 5-phosphate (R03509, EC 5.3.1.24). Catalysed by phosphoribosylanthranilate isomerase: C770_GR4Chr0027.
(4) 1-(2-Carboxyphenylamino)-1-deoxy-D-ribulose 5-phosphate <=> Indoleglycerol phosphate. 1-(2-Carboxyphenylamino)-1-deoxy-D-ribulose 5-phosphate <=> Indoleglycerol phosphate + CO2 + H2O (R03508, EC 4.1.1.48). Catalysed by indole-3-glycerol phosphate synthase: C770_GR4Chr1702.
(5) Indoleglycerol phosphate <=> L-Tryptophan. L-Serine + Indoleglycerol phosphate <=> L-Tryptophan + D-Glyceraldehyde 3-phosphate + H2O (R02722, EC 4.2.1.20). Catalysed by tryptophan synthase alpha chain: C770_GR4Chr0029; tryptophan synthase beta chain: C770_GR4Chr0028.

## Phenylalanine biosynthesis, chorismate => phenylpyruvate => phenylalanine (module M00024, complete in this genome)
(1) Chorismate <=> Prephenate (R01715, EC 5.4.99.5). Catalysed by chorismate mutase: C770_GR4Chr3335.
(2) Prephenate => Phenylpyruvate. Prephenate <=> Phenylpyruvate + H2O + CO2 (R01373, EC 4.2.1.51). Catalysed by prephenate dehydratase: C770_GR4Chr0231.
(3) Phenylpyruvate <=> L-Phenylalanine. L-Phenylalanine + 2-Oxoglutarate <=> Phenylpyruvate + L-Glutamate (R00694, EC 2.6.1.1, 2.6.1.57, 2.6.1.9). Catalysed by aspartate aminotransferase: C770_GR4Chr2430, C770_GR4Chr3382; histidinol-phosphate aminotransferase: C770_GR4Chr1056, C770_GR4Chr2774, C770_GR4Chr3363, C770_GR4pC0176; aromatic-amino-acid transaminase: C770_GR4Chr0315.

## Tyrosine biosynthesis, chorismate => arogenate => tyrosine (module M00040, complete in this genome)
(1) Chorismate <=> Prephenate. Reaction R01715 (C770_GR4Chr3335), as in step 1 of module M00024.
(2) Prephenate => L-Arogenate. Oxaloacetate + L-Arogenate <=> L-Aspartate + Prephenate (R01731, EC 2.6.1.57). Catalysed by aromatic-amino-acid transaminase: C770_GR4Chr0315.
(3) L-Arogenate => L-Tyrosine. L-Arogenate + NAD+ <=> L-Tyrosine + CO2 + NADH + H+ (R00732, EC 1.3.1.43). Catalysed by cyclohexadieny/prephenate dehydrogenase: C770_GR4Chr2773.

## Tyrosine biosynthesis, chorismate => HPP => tyrosine (module M00025, partly present)
(1) Chorismate <=> Prephenate. Reaction R01715 (C770_GR4Chr3335), as in step 1 of module M00024.
(2) Prephenate <=> 3-(4-Hydroxyphenyl)pyruvate. Prephenate + NAD+ <=> 3-(4-Hydroxyphenyl)pyruvate + CO2 + NADH + H+ (R01728, EC 1.3.1.12). Catalysed by cyclohexadieny/prephenate dehydrogenase: C770_GR4Chr2773.
(3) 3-(4-Hydroxyphenyl)pyruvate <=> L-Tyrosine. L-Tyrosine + 2-Oxoglutarate <=> 3-(4-Hydroxyphenyl)pyruvate + L-Glutamate (R00734, EC 2.6.1.1, 2.6.1.57, 2.6.1.9). Catalysed by aspartate aminotransferase: C770_GR4Chr2430, C770_GR4Chr3382; histidinol-phosphate aminotransferase: C770_GR4Chr1056, C770_GR4Chr2774, C770_GR4Chr3363, C770_GR4pC0176; aromatic-amino-acid transaminase: C770_GR4Chr0315.

## Further reactions
L-Arogenate => L-Phenylalanine. L-Arogenate <=> L-Phenylalanine + H2O + CO2 (R00691, EC 4.2.1.51). Catalysed by prephenate dehydratase: C770_GR4Chr0231.
3-Dehydroshikimate => 3,4-Dihydroxybenzoate. 3-Dehydroshikimate <=> 3,4-Dihydroxybenzoate + H2O (R01627, EC 4.2.1.118). Catalysed by 3-dehydroshikimate dehydratase: C770_GR4pD0131.
Shikimate <=> 3-Dehydroshikimate. Shikimate + NAD+ <=> 3-Dehydroshikimate + NADH + H+ (R06847, EC 1.1.1.24). Catalysed by quinate/shikimate dehydrogenase (NAD+): C770_GR4pD0011.
Indoleglycerol phosphate <=> Indole. Indoleglycerol phosphate <=> Indole + D-Glyceraldehyde 3-phosphate (R02340, EC 4.2.1.20). Catalysed by tryptophan synthase alpha chain: C770_GR4Chr0029; tryptophan synthase beta chain: C770_GR4Chr0028.
Indole => L-Tryptophan. L-Serine + Indole <=> L-Tryptophan + H2O (R00674, EC 4.2.1.20). Catalysed by tryptophan synthase alpha chain: C770_GR4Chr0029; tryptophan synthase beta chain: C770_GR4Chr0028.
Quinate <=> 3-Dehydroquinate. Quinate + NAD+ <=> 3-Dehydroquinate + NADH + H+ (R01872, EC 1.1.1.24). Catalysed by quinate/shikimate dehydrogenase (NAD+): C770_GR4pD0011.

## Modules complete in this genome
Shikimate pathway, phosphoenolpyruvate + erythrose-4P => chorismate (M00022)
Tryptophan biosynthesis, chorismate => tryptophan (M00023)
Phenylalanine biosynthesis, chorismate => phenylpyruvate => phenylalanine (M00024)
Tyrosine biosynthesis, chorismate => arogenate => tyrosine (M00040)
